TCA cycle, glyoxylate bypass in Jeongeupia USM3

Genome GCF_001808185.1 (Betaproteobacteria); 2 of 2 orthologous groups present.

- AceA, Isocitrate lyase (COG2224; EC 4.1.3.1): BJP62_RS07950 (WP_070528685.1, 426 aa)
  D-threo-isocitrate = glyoxylate + succinate
- AceB, Malate synthase (COG2225; EC 2.3.3.9): BJP62_RS07965 (WP_070528690.1, 531 aa)
  glyoxylate + acetyl-CoA + H2O = (S)-malate + CoA + H(+)
